Organism: Cardamine hirsuta
Source: MapMan bin assignment (PLAZA 5.0)

Genes assigned to this bin (1):
- CARHR078410

MapMan bin: RNA biosynthesis > organelle machinery > RNA polymerase activities > plastid-encoded RNA polymerase (PEP) complex > essential co-factor components > component PAP1/TAC3
Identifier: 15.6.1.2.2.1
Parent bin: RNA biosynthesis > organelle machinery > RNA polymerase activities > plastid-encoded RNA polymerase (PEP) complex > essential co-factor components
